ADP-L-glycero-beta-D-manno-heptose biosynthesis in Caenimonas koreensis DSM 17982

Class: Nucleotide-sugar biosynthesis. Proteins placed by automatic annotation (unreviewed entries).

Sub-pathway: ADP-L-glycero-beta-D-manno-heptose from D-glycero-beta-D-manno-heptose 7-phosphate
Step 4 of 4: ADP-glyceromanno-heptose 6-epimerase (EC 5.1.3.20). Genes: rfaD (GHT07_18605, A0A844AXL8)
  ADP-D-glycero-beta-D-manno-heptose = ADP-L-glycero-beta-D-manno-heptose [RHEA:17577]
